Phosphonate and phosphinate metabolism - Gaoshiqia hydrogeniformans
KEGG pathway ghy00440
Organism: Gaoshiqia hydrogeniformans (Prokaryotes > Bacteria > Bacteroidota > Gaoshiqia)
The steps and any description are KEGG's general ones. This genome's genes are matched to them by orthology.
Only part of this genome's gene assignments is listed here.
Class: Metabolism > Metabolism of other amino acids

[Reactions]
  alpha-D-Ribose 1,2-cyclic phosphate 5-phosphate => D-Ribose 1,5-bisphosphate. alpha-D-Ribose 1,2-cyclic phosphate 5-phosphate + H2O <=> D-Ribose 1,5-bisphosphate (R10205, EC 3.1.4.55). Catalysed by phosphoribosyl 1,2-cyclic phosphate phosphodiesterase: ACOIT5_16120.
